UDP-L-arabinose biosynthesis and transport

Organism: Brassica oleracea
Source: Plant Reactome R-BOL-1119574; GO: UDP-L-arabinose biosynthetic process (GO:0033358)

Inferred computationally, by protein orthology, from the curated rice pathway; names of forms and residue numbers follow that pathway's proteins.

Part of: Carbohydrate metabolism

Steps, following the curated links (steps without a link are placed after those that make their inputs):

Reaction 1: UDP-glucose + 2 NAD+ + H2O -->UDP-glucuronate + 2 NADH + 2 H+
Equation: UDP-Glc + 2 NAD+ + H2O => UDP-GlcA + 2 H+ + 2 NADH
Takes place in: cytosol
Catalysed by: Homologues of UGD1, UDP-glucose 6-dehydrogenase activity (EC 1.1.1.22)
Where:
  UDP-Glc = UDP-alpha-D-glucose(2-)
  UDP-GlcA = UDP-alpha-D-glucuronate(3-)
  Homologues of UGD1 = any of LOC106342405, LOC106318620, LOC106319126, Bo5g042750, Bo7g087470, LOC106319868, LOC106329139

Reaction 2: Transport of UDP-glucuronate from cyt to golgi lumen
Equation: UDP-GlcA [cytosol] => UDP-GlcA [Golgi lumen]
Catalysed by: Homologues of UUAT1 [Golgi membrane], UDP-glucuronate transmembrane transporter activity
Where:
  Homologues of UUAT1 = any of LOC106343586, LOC106334638, LOC106318445, LOC106327267, LOC106328683

Reaction 3: UDP-D-glucuronate + H+ -->UDP-D-xylose + CO2
Equation: H+ + UDP-GlcA => UDP-Xyl + CO2
Takes place in: Golgi lumen
Catalysed by: Homologues of UXS, UDP-D-apiose synthase activity
Where:
  UDP-Xyl = UDP-alpha-D-xylose(2-)
  Homologues of UXS = any of LOC106312746, LOC106312784, LOC106343113, LOC106336746

Reaction 4: L-arabinose-->beta-L-arabinose 1-phosphate
Equation: L-arabinose + ATP => beta-L-arabinose 1-phosphate + ADP
Takes place in: cytosol
Catalysed by: Homologues of L-arabinokinase-1, L-arabinokinase activity (EC 2.7.1.46)
Where:
  L-arabinose = L-arabinopyranose
  Homologues of L-arabinokinase-1 = any of LOC106318055, LOC106309010
Followed by: step 5

Reaction 5: beta-L-arabinose 1-phosphate+UTP->UDP-L-arabinose+diphosphate
Equation: UTP + beta-L-arabinose 1-phosphate + H+ => PPi + UDP-beta-L-arabinopyranose
Takes place in: cytosol
Catalysed by: LOC106307311, L-arabinokinase activity (EC 2.7.1.46)

Reaction 6: UDP-arabinofuranose->UDP-L-arabinose
Equation: UDP-beta-L-arabinofuranose => UDP-beta-L-arabinopyranose
Takes place in: cytosol
Catalysed by: UAM [Golgi membrane], UDP-arabinopyranose mutase activity (EC 5.4.99.30)
Where:
  UAM = complex of Homologues of UAM1/RGP1, Homologues of UAM2/RGP2, Homologues of UAM3/RGP3
  Homologues of UAM1/RGP1 = any of LOC106343827, LOC106342202, LOC106334440, LOC106328110, LOC106315232, LOC106321340
  Homologues of UAM2/RGP2 = any of LOC106323201, LOC106319307
  Homologues of UAM3/RGP3 = any of Bo3g062340, Bo3g062330, Bo5g139690

Reaction 7: UDP-L-arabinopyranose->UDP-Xyl
Equation: UDP-beta-L-arabinopyranose => UDP-Xyl
Takes place in: Golgi lumen
Catalysed by: Homologues of UEL-1 [Golgi membrane], UDP-arabinose 4-epimerase activity (EC 5.1.3.5)
Where:
  Homologues of UEL-1 = any of LOC106313767, LOC106309799, LOC106306610, LOC106332876, LOC106343735, LOC106337328

Reaction 8: UDP-Xyl->UDP-L-arabinopyranose
Equation: UDP-Xyl => UDP-beta-L-arabinopyranose
Takes place in: Golgi lumen

Reaction 9: UDP-L-arabinose--->UDP-arabinofuranose
Equation: UDP-beta-L-arabinopyranose => UDP-beta-L-arabinofuranose
Takes place in: cytosol

Reaction 10: transport of UDP-AraF from cyt to Golgi
Equation: UDP-beta-L-arabinofuranose [cytosol] => UDP-beta-L-arabinofuranose [Golgi lumen]
Catalysed by: Homologues of UAfT-1 [Golgi membrane], arabinose transmembrane transporter activity
Where:
  Homologues of UAfT-1 = any of LOC106312012, LOC106332002, LOC106312564, Bo4g158600, LOC106304599, LOC106326068, Bo4g158610, LOC106319134

Genes (44): Bo3g062330, Bo3g062340, Bo4g158600, Bo4g158610, Bo5g042750, Bo5g139690, Bo7g087470, LOC106304599, LOC106306610, LOC106307311, LOC106309010, LOC106309799, LOC106312012, LOC106312564, LOC106312746, LOC106312784, LOC106313767, LOC106315232, LOC106318055, LOC106318445, LOC106318620, LOC106319126, LOC106319134, LOC106319307, LOC106319868, LOC106321340, LOC106323201, LOC106326068, LOC106327267, LOC106328110, LOC106328683, LOC106329139, LOC106332002, LOC106332876, LOC106334440, LOC106334638, LOC106336746, LOC106337328, LOC106342202, LOC106342405, LOC106343113, LOC106343586, LOC106343735, LOC106343827